Pathway: Proximal tubule bicarbonate reclamation - Prionailurus viverrinus (fishing cat)
KEGG pathway pviv04964
Organism: Prionailurus viverrinus (fishing cat) (Eukaryotes > Animals > Mammals > Carnivora)
Genes are placed on KEGG's reference pathway by orthology. The organism may not use every step.
Class: Organismal Systems > Excretory system

One of the major tasks of the renal proximal tubule (PT) is to secrete acid into the tubule lumen, thereby reabsorbing approximately 80% of the filtered bicarbonate (HCO3(-)), as well as generating "new HCO3(-)" for regulating blood pH. In the tubular lumen, filtered HCO3(-) combines with H(+) in a reaction catalyzed by CA IV. The CO2 thus produced rapidly diffuses into the tubular cells and is combined with water to produce intracellular H(+) and HCO3(-), catalyzed by soluble cytoplasmic CA II. HCO3(-) is then cotransported with Na(+) into blood via the NBC-1. The intracellular H(+) produced by CA II is secreted into the tubular lumen predominantly via the NHE-3. The PT creates the "new HCO3(-)" by taking glutamine and metabolizing it to two molecules each of NH4(+) and HCO3(-). The NH4(+) is excreted into the tubular lumen, and the HCO3(-) , which is "new HCO3(-) ," is returned to the blood, where it replaces the HCO3(-) lost earlier in the titration of nonvolatile acids.

## Genes
* SLC9A3 (125159814): sodium/hydrogen exchanger 3 [K12040]
* CA4 (125151693): carbonic anhydrase 4 isoform X1 [K18246; EC 4.2.1.1]
* AQP1 (125160657): aquaporin-1 [K09864]
* CA2 (125156723): carbonic anhydrase 2 [K18245; EC 4.2.1.1]
* SLC4A4 (125164510): electrogenic sodium bicarbonate cotransporter 1 isoform X1 [K13575]
* ATP1A3 (125153682): sodium/potassium-transporting ATPase subunit alpha-3 [K01539; EC 7.2.2.13]
* 125155526: sodium/potassium-transporting ATPase subunit alpha-2 [K01539; EC 7.2.2.13]
* ATP1A4 (125155609): sodium/potassium-transporting ATPase subunit alpha-4 isoform X1 [K01539; EC 7.2.2.13]
* ATP1A1 (125172328): sodium/potassium-transporting ATPase subunit alpha-1 isoform X1 [K01539; EC 7.2.2.13]
* ATP1B2 (125151406): sodium/potassium-transporting ATPase subunit beta-2 [K01540]
* ATP1B3 (125175119): sodium/potassium-transporting ATPase subunit beta-3 [K01540]
* ATP1B1 (125154991): sodium/potassium-transporting ATPase subunit beta-1 [K01540]
* ATP1B4 (125157437): protein ATP1B4 isoform X1 [K01540]
* FXYD2 (125176144): sodium/potassium-transporting ATPase subunit gamma isoform X1 [K01538]
* SLC38A3 (125160103): sodium-coupled neutral amino acid transporter 3 isoform X1 [K13576]
* GLS (125173415): glutaminase kidney isoform, mitochondrial isoform X1 [K01425; EC 3.5.1.2]
* GLS2 (125170446): glutaminase liver isoform, mitochondrial isoform X1 [K01425; EC 3.5.1.2]
* GLUD1 (125147436): glutamate dehydrogenase 1, mitochondrial isoform X1 [K00261; EC 1.4.1.3]
* SLC25A10 (125151793): mitochondrial dicarboxylate carrier [K13577]
* MDH1 (125161938): malate dehydrogenase, cytoplasmic [K00025; EC 1.1.1.37]
* PCK2 (125167656): phosphoenolpyruvate carboxykinase [GTP], mitochondrial isoform X1 [K01596; EC 4.1.1.32]
* PCK1 (125162375): phosphoenolpyruvate carboxykinase, cytosolic [GTP] [K01596; EC 4.1.1.32]

## Compounds on the reference map, across all species
H2O; CO2; Ammonia; L-Glutamate; 2-Oxoglutarate; Oxaloacetate; L-Glutamine; Phosphoenolpyruvate; H+; (S)-Malate; Potassium cation; alpha-D-Glucose; HCO3-; Cl-; Sodium cation; Carbonic acid; NH4OH

## Related pathways
* Glycolysis / Gluconeogenesis; Citrate cycle (TCA cycle); Tight junction
